Organism: Natronococcus occultus SP4. Proteins placed by automatic annotation (unreviewed entries).

Sub-pathway: menaquinol from 1,4-dihydroxy-2-naphthoate
Step 1 of 2: 1,4-dihydroxy-2-naphthoate polyprenyltransferase (EC 2.5.1.74). Genes: menA (Natoc_1668, L0K025)
  an all-trans-polyprenyl diphosphate + 1,4-dihydroxy-2-naphthoate + H(+) = a 2-demethylmenaquinol + CO2 + diphosphate [RHEA:26478]

Not placed at a step:
Member: o-succinylbenzoate synthase (EC 4.2.1.113). Genes: menC (Natoc_1667, L0JWR6)
  (1R,6R)-6-hydroxy-2-succinyl-cyclohexa-2,4-diene-1-carboxylate = 2-succinylbenzoate + H2O [RHEA:10196]
Member: 2-succinyl-5-enolpyruvyl-6-hydroxy-3-cyclohexene-1-carboxylic-acid synthase (EC 2.2.1.9). Genes: menD (Natoc_1678, L0K035)
  isochorismate + 2-oxoglutarate + H(+) = 5-enolpyruvoyl-6-hydroxy-2-succinyl-cyclohex-3-ene-1-carboxylate + CO2 [RHEA:25593]
Member: 1,4-dihydroxy-2-naphthoyl-CoA synthase (EC 4.1.3.36). Genes: menB (Natoc_1672, L0JWS0)
  2-succinylbenzoyl-CoA + H(+) = 1,4-dihydroxy-2-naphthoyl-CoA + H2O [RHEA:26562]

Pathway: menaquinone biosynthesis (quinol/quinone metabolism) in Natronococcus occultus SP4.
